Glycine, serine, alanine, and threonine metabolism in Halanaerobium salsuginis ATCC 51327
Subsystem of EMBL GEMs Halanaerobium salsuginis ATCC 51327, a genome-scale metabolic model of Halanaerobium salsuginis ATCC 51327. It holds 3 reactions and 2 genes.
The model file names no subsystems; reactions are grouped by the subsystem or pathway that their identifiers have in BiGG, VMH, KEGG or MetaCyc, so a group may be only a fragment of its pathway.

reaction | equation | compartment | EC | gene rule | PMID
HSDx | L-Homoserine + NAD+ <-> L-Aspartate 4-semialdehyde + H+ + NADH | cytosol | 1.1.1.3 | WP_089861347.1 | -
L-allo-Threonine Aldolase | L-Allo-threonine -> Acetaldehyde + Glycine | cytosol | 4.1.2.5 | WP_089861652.1 | -
Threonine aldolase | L-Threonine -> Acetaldehyde + Glycine | cytosol | 4.1.2.5 | WP_089861652.1 | -